EMBL GEMs Albimonas donghaensis DSM 17890: Alanine and Aspartate Metabolism
Organism: Albimonas donghaensis DSM 17890
4 reactions and 9 genes.
The model file names no subsystems; reactions are grouped by the subsystem or pathway that their identifiers have in BiGG, VMH, KEGG or MetaCyc, so a group may be only a fragment of its pathway.

reaction | equation | compartment | EC | gene rule | PMID
Alanine racemase | L-Alanine ⇌ D-Alanine | cytosol | 5.1.1.1 | alr [WP_092679776_1] | -
D-Amino acid dehydrogenase | D-Alanine + Flavin adenine dinucleotide oxidized + H2O → Flavin adenine dinucleotide reduced + Ammonium + Pyruvate | cytosol | 1.4.99.1 | BLV24_RS07300 [WP_092680521_1] | -
L-alanine transaminase | 2-Oxoglutarate + L-Alanine ⇌ L-Glutamate + Pyruvate | cytosol | 2.6.1.2 | pdxR [WP_092680411_1] or BLV24_RS18265 [WP_092684494_1] | -
Aspartate transaminase | 2-Oxoglutarate + L-Aspartate ⇌ L-Glutamate + Oxaloacetate | cytosol | 2.6.1.1 | BLV24_RS02490 [WP_092679548_1] or BLV24_RS02925 [WP_092679624_1] or BLV24_RS03150 [WP_092679663_1] or BLV24_RS04685 [WP_092679940_1] or BLV24_RS08300 [WP_092680693_1] | -